GDP-L-galactose biosynthesis

Organism: Cajanus Cajan
Source: PigeonpeaCyc enzyme list, placed on PMN pathways by enzyme name (computationally predicted pathway/genome database)
The source copy stores no step order; order and directions below are inferred from shared metabolites.

Reaction steps:
1. GDP-β-L-gulose <=> GDP-α-D-mannose (EC 5.1.3; RXN-7771)
   no enzyme is linked to this step in the database
2. GDP-α-D-mannose <=> GDP-β-L-galactose (EC 5.1.3.18; RXN-1882)
   enzyme: GDP-D-mannose:GDP-L-gulose epimerase, encoded by CAJAN_10763.1, CAJAN_06949.1

Genes (2): CAJAN_10763.1, CAJAN_06949.1

Identifier: PWY-5115
Pathway class: GDP-sugar Biosynthesis
Linked pathways: GDP-α-D-mannose -> GDP-mannose biosynthesis; GDP-β-L-galactose -> L-ascorbate biosynthesis I (L-galactose pathway)
Evidence in the reference record: computational

Summary (from the reference record of this pathway):
General Information: GDP-L-galactose is a nucleotide-sugar that is used as biosynthetic precursor of L-galactosyl residues in polysaccharides and oligosaccharides in plants [PMID 15134748, 14991405]. The L-galactosyl residues of cell wall polysaccharides, as well as those of glycoproteins only represent relatively minor components of those compounds, which helps explain the relative scarcity of information available concerning their biosynthesis. Importantly, GDP-L-galactose is also used in L-ascorbate biosynthesis I (L-galactose pathway) in plants. Enzymatic steps: The key enzyme for the conversion of GDP-D-mannose to GDP-L-galactose is the bifunctional GDP-D-mannose 3",5"-epimerase (GME) which catalyzes the reversible, dual epimerization of GDP-D-mannose into both GDP-L-galactose and GDP-L-gulose [PMID 12954627, 16413588].
